EMBL GEMs Flavobacterium johnsoniae UW101 UW101 ATCC 17061: Glycerophospholipid metabolism
Organism: Flavobacterium johnsoniae UW101 UW101 ATCC 17061
79 reactions and 12 genes.
The model file names no subsystems; reactions are grouped by the subsystem or pathway that their identifiers have in BiGG, VMH, KEGG or MetaCyc, so a group may be only a fragment of its pathway.

reaction | equation | compartment | EC | gene rule | PMID
Lysophospholipase L2 (2-acylglycerophosphotidate, n-C12:0) | 2-dodecanoyl-sn-glycerol 3-phosphate + H2O => Dodecanoate (n-C12:0) + Glycerol 3-phosphate + 2 H+ | cytosol | 3.1.1.5 | - | -
2-acyl-glycerophospho-ethanolamine acyltransferase (n-C12:0) | 2-Acyl-sn-glycero-3-phosphoethanolamine (n-C12:0) + ATP + Dodecanoate (n-C12:0) => AMP + Phosphatidylethanolamine (didodecanoyl, n-C12:0) + Diphosphate | cytosol | - | FJOH_RS24420 | -
2-acyl-glycerophospho-glycerol acyltransferase (n-C12:0) | 2-Acyl-sn-glycero-3-phosphoglycerol (n-C12:0) + ATP + Dodecanoate (n-C12:0) => AMP + Phosphatidylglycerol (didodecanoyl, n-C12:0) + Diphosphate | cytosol | - | FJOH_RS24420 | -
Glycerol-3-phosphate acyltransferase (C12:0) | Dodecanoyl-ACP (n-C12:0ACP) + Glycerol 3-phosphate => 1-dodecanoyl-sn-glycerol 3-phosphate + Acyl carrier protein | cytosol | 2.3.1.15 | - | -
1-tetradecanoyl-sn-glycerol 3-phosphate O-acyltransferase (n-C12:0) | 1-dodecanoyl-sn-glycerol 3-phosphate + Dodecanoyl-ACP (n-C12:0ACP) => Acyl carrier protein + 1,2-didodecanoyl-sn-glycerol 3-phosphate | cytosol | 2.3.1.51 | FJOH_RS05055 or FJOH_RS05160 or FJOH_RS05615 | -
CDP-diacylglycerol synthetase (n-C12:0) | CTP + H+ + 1,2-didodecanoyl-sn-glycerol 3-phosphate => CDP-1,2-didodecanoylglycerol + Diphosphate | cytosol | 2.7.7.41 | FJOH_RS12325 or FJOH_RS13475 | -
CDP-Diacylglycerol pyrophostatase (n-C12:0) | CDP-1,2-didodecanoylglycerol + H2O => CMP + 2 H+ + 1,2-didodecanoyl-sn-glycerol 3-phosphate | cytosol | 3.6.1.26 | - | -
Glycerol-3-phosphate acyltransferase (C14:0) | Glycerol 3-phosphate + Myristoyl-ACP (n-C14:0ACP) => 1-tetradecanoyl-sn-glycerol 3-phosphate + Acyl carrier protein | cytosol | 2.3.1.15 | - | -
1-tetradecanoyl-sn-glycerol 3-phosphate O-acyltransferase (n-C14:0) | 1-tetradecanoyl-sn-glycerol 3-phosphate + Myristoyl-ACP (n-C14:0ACP) => Acyl carrier protein + 1,2-ditetradecanoyl-sn-glycerol 3-phosphate | cytosol | 2.3.1.51 | FJOH_RS05055 or FJOH_RS05160 or FJOH_RS05615 | -
CDP-diacylglycerol synthetase (n-C14:0) | CTP + H+ + 1,2-ditetradecanoyl-sn-glycerol 3-phosphate => CDP-1,2-ditetradecanoylglycerol + Diphosphate | cytosol | 2.7.7.41 | FJOH_RS12325 or FJOH_RS13475 | -
CDP-Diacylglycerol pyrophostatase (n-C14:0) | CDP-1,2-ditetradecanoylglycerol + H2O => CMP + 2 H+ + 1,2-ditetradecanoyl-sn-glycerol 3-phosphate | cytosol | 3.6.1.26 | - | -
Glycerol-3-phosphate acyltransferase (C14:1) | Glycerol 3-phosphate + Cis-tetradec-7-enoyl-[acyl-carrier protein] (n-C14:1) => 1-tetradec-7-enoyl-sn-glycerol 3-phosphate + Acyl carrier protein | cytosol | 2.3.1.15 | - | -
1-tetradec-7-enoyl-sn-glycerol 3-phosphate O-acyltransferase (n-C14:1) | 1-tetradec-7-enoyl-sn-glycerol 3-phosphate + Cis-tetradec-7-enoyl-[acyl-carrier protein] (n-C14:1) => Acyl carrier protein + 1,2-ditetradec-7-enoyl-sn-glycerol 3-phosphate | cytosol | 2.3.1.51 | FJOH_RS05160 or FJOH_RS05615 | -
CDP-diacylglycerol synthetase (n-C14:1) | CTP + H+ + 1,2-ditetradec-7-enoyl-sn-glycerol 3-phosphate => CDP-1,2-ditetradec-7-enoylglycerol + Diphosphate | cytosol | 2.7.7.41 | FJOH_RS13475 | -
CDP-Diacylglycerol pyrophostatase (n-C14:1) | CDP-1,2-ditetradec-7-enoylglycerol + H2O => CMP + 2 H+ + 1,2-ditetradec-7-enoyl-sn-glycerol 3-phosphate | cytosol | 3.6.1.26 | - | -
Glycerol-3-phosphate acyltransferase (C16:0) | Glycerol 3-phosphate + Palmitoyl-ACP (n-C16:0ACP) => 1-hexadecanoyl-sn-glycerol 3-phosphate + Acyl carrier protein | cytosol | 2.3.1.15 | - | -
1-hexadecanoyl-sn-glycerol 3-phosphate O-acyltransferase (n-C16:0) | 1-hexadecanoyl-sn-glycerol 3-phosphate + Palmitoyl-ACP (n-C16:0ACP) => Acyl carrier protein + 1,2-dihexadecanoyl-sn-glycerol 3-phosphate | cytosol | 2.3.1.51 | FJOH_RS05055 or FJOH_RS05160 or FJOH_RS05615 | -
CDP-diacylglycerol synthetase (n-C16:0) | CTP + H+ + 1,2-dihexadecanoyl-sn-glycerol 3-phosphate => CDP-1,2-dihexadecanoylglycerol + Diphosphate | cytosol | 2.7.7.41 | FJOH_RS12325 or FJOH_RS13475 | -
Phosphatidylserine syntase (n-C16:0) | CDP-1,2-dihexadecanoylglycerol + L-Serine => CMP + H+ + Phosphatidylserine (dihexadecanoyl, n-C16:0) | cytosol | 2.7.8.8 | - | -
Phosphatidylserine decarboxylase (n-C16:0) | H+ + Phosphatidylserine (dihexadecanoyl, n-C16:0) => CO2 + Phosphatidylethanolamine (dihexadecanoyl, n-C16:0) | cytosol | 4.1.1.65 | FJOH_RS13470 | -
Glycerol-3-phosphate acyltransferase (C16:1) | Glycerol 3-phosphate + Cis-hexadec-9-enoyl-[acyl-carrier protein] (n-C16:1) => 1-hexadec-9-enoyl-sn-glycerol 3-phosphate + Acyl carrier protein | cytosol | 2.3.1.15 | - | -
1-hexadec-7-enoyl-sn-glycerol 3-phosphate O-acyltransferase (n-C16:1) | 1-hexadec-9-enoyl-sn-glycerol 3-phosphate + Cis-hexadec-9-enoyl-[acyl-carrier protein] (n-C16:1) => Acyl carrier protein + 1,2-dihexadec-9-enoyl-sn-glycerol 3-phosphate | cytosol | 2.3.1.51 | FJOH_RS05055 or FJOH_RS05160 or FJOH_RS05615 | -
CDP-diacylglycerol synthetase (n-C16:1) | CTP + H+ + 1,2-dihexadec-9-enoyl-sn-glycerol 3-phosphate => CDP-1,2-dihexadec-9-enoylglycerol + Diphosphate | cytosol | 2.7.7.41 | FJOH_RS12325 or FJOH_RS13475 | -
CDP-Diacylglycerol pyrophostatase (n-C16:1) | CDP-1,2-dihexadec-9-enoylglycerol + H2O => CMP + 2 H+ + 1,2-dihexadec-9-enoyl-sn-glycerol 3-phosphate | cytosol | 3.6.1.26 | - | -
Glycerol-3-phosphate acyltransferase (C18:0) | Glycerol 3-phosphate + Octadecanoyl-ACP (n-C18:0ACP) => 1-octadecanoyl-sn-glycerol 3-phosphate + Acyl carrier protein | cytosol | 2.3.1.15 | - | -
1-octadecanoyl-sn-glycerol 3-phosphate O-acyltransferase (n-C18:0) | 1-octadecanoyl-sn-glycerol 3-phosphate + Octadecanoyl-ACP (n-C18:0ACP) => Acyl carrier protein + 1,2-dioctadecanoyl-sn-glycerol 3-phosphate | cytosol | 2.3.1.51 | FJOH_RS05055 or FJOH_RS05160 or FJOH_RS05615 | -
CDP-diacylglycerol synthetase (n-C18:0) | CTP + H+ + 1,2-dioctadecanoyl-sn-glycerol 3-phosphate => CDP-1,2-dioctadecanoylglycerol + Diphosphate | cytosol | 2.7.7.41 | FJOH_RS12325 or FJOH_RS13475 | -
Phosphatidylserine syntase (n-C18:0) | CDP-1,2-dioctadecanoylglycerol + L-Serine => CMP + H+ + Phosphatidylserine (dioctadecanoyl, n-C18:0) | cytosol | 2.7.8.8 | - | -
Phosphatidylserine decarboxylase (n-C18:0) | H+ + Phosphatidylserine (dioctadecanoyl, n-C18:0) => CO2 + Phosphatidylethanolamine (dioctadecanoyl, n-C18:0) | cytosol | 4.1.1.65 | FJOH_RS13470 | -
Glycerol-3-phosphate acyltransferase (C18:1) | Glycerol 3-phosphate + Cis-octadec-11-enoyl-[acyl-carrier protein] (n-C18:1) => 1-octadec-11-enoyl-sn-glycerol 3-phosphate + Acyl carrier protein | cytosol | 2.3.1.15 | - | -
1-octadec-7-enoyl-sn-glycerol 3-phosphate O-acyltransferase (n-C18:1) | 1-octadec-11-enoyl-sn-glycerol 3-phosphate + Cis-octadec-11-enoyl-[acyl-carrier protein] (n-C18:1) => Acyl carrier protein + 1,2-dioctadec-11-enoyl-sn-glycerol 3-phosphate | cytosol | 2.3.1.51 | FJOH_RS05055 or FJOH_RS05160 or FJOH_RS05615 | -
CDP-diacylglycerol synthetase (n-C18:1) | CTP + H+ + 1,2-dioctadec-11-enoyl-sn-glycerol 3-phosphate => CDP-1,2-dioctadec-11-enoylglycerol + Diphosphate | cytosol | 2.7.7.41 | FJOH_RS12325 or FJOH_RS13475 | -
Phosphatidylglycerol synthase (n-C18:1) | CDP-1,2-dioctadec-11-enoylglycerol + Glycerol 3-phosphate => CMP + H+ + Phosphatidylglycerophosphate (dioctadec-11-enoyl, n-C18:1) | cytosol | 2.7.8.5 | - | -
Glycerol-3-phosphate dehydrogenase (NAD) | Glycerol 3-phosphate + NAD+ <=> Dihydroxyacetone phosphate + H+ + NADH | cytosol | 1.1.1.94 | FJOH_RS03985 | -
Lysophospholipase L2 (2-acylglycerophosphotidate, n-C14:0) | 2-tetradecanoyl-sn-glycerol 3-phosphate + H2O => Glycerol 3-phosphate + 2 H+ + Tetradecanoate (n-C14:0) | cytosol | 3.1.1.5 | - | -
2-acyl-glycerophospho-ethanolamine acyltransferase (n-C14:0) | 2-Acyl-sn-glycero-3-phosphoethanolamine (n-C14:0) + ATP + Tetradecanoate (n-C14:0) => AMP + Phosphatidylethanolamine (ditetradecanoyl, n-C14:0) + Diphosphate | cytosol | - | FJOH_RS24420 | -
2-acyl-glycerophospho-glycerol acyltransferase (n-C14:0) | 2-Acyl-sn-glycero-3-phosphoglycerol (n-C14:0) + ATP + Tetradecanoate (n-C14:0) => AMP + Phosphatidylglycerol (ditetradecanoyl, n-C14:0) + Diphosphate | cytosol | - | FJOH_RS24420 | -
Lysophospholipase L2 (2-acylglycerophosphotidate, n-C14:1) | 2-tetradec-7-enoyl-sn-glycerol 3-phosphate + H2O => Glycerol 3-phosphate + 2 H+ + Tetradecenoate (n-C14:1) | cytosol | 3.1.1.5 | - | -
2-acyl-glycerophospho-ethanolamine acyltransferase (n-C14:1) | 2-Acyl-sn-glycero-3-phosphoethanolamine (n-C14:1) + ATP + Tetradecenoate (n-C14:1) => AMP + Phosphatidylethanolamine (ditetradec-7-enoyl, n-C14:1) + Diphosphate | cytosol | - | FJOH_RS24420 | -
2-acyl-glycerophospho-glycerol acyltransferase (n-C14:1) | 2-Acyl-sn-glycero-3-phosphoglycerol (n-C14:1) + ATP + Tetradecenoate (n-C14:1) => AMP + Phosphatidylglycerol (ditetradec-7-enoyl, n-C14:1) + Diphosphate | cytosol | - | FJOH_RS24420 | -
Lysophospholipase L2 (2-acylglycerophosphotidate, n-C16:0) | 2-hexadecanoyl-sn-glycerol 3-phosphate + H2O => Glycerol 3-phosphate + 2 H+ + Hexadecanoate (n-C16:0) | cytosol | 3.1.1.5 | - | -
2-acyl-glycerophospho-ethanolamine acyltransferase (n-C16:0) | 2-Acyl-sn-glycero-3-phosphoethanolamine (n-C16:0) + ATP + Hexadecanoate (n-C16:0) => AMP + Phosphatidylethanolamine (dihexadecanoyl, n-C16:0) + Diphosphate | cytosol | 2.3.1.40 | FJOH_RS24420 | -
2-acyl-glycerophospho-glycerol acyltransferase (n-C16:0) | 2-Acyl-sn-glycero-3-phosphoglycerol (n-C16:0) + ATP + Hexadecanoate (n-C16:0) => AMP + Phosphatidylglycerol (dihexadecanoyl, n-C16:0) + Diphosphate | cytosol | - | FJOH_RS24420 | -
Lysophospholipase L2 (2-acylglycerophosphotidate, n-C16:1) | 2-hexadec-9-enoyl-sn-glycerol 3-phosphate + H2O => Glycerol 3-phosphate + 2 H+ + Hexadecenoate (n-C16:1) | cytosol | - | - | -
2-acyl-glycerophospho-ethanolamine acyltransferase (n-C16:1) | 2-Acyl-sn-glycero-3-phosphoethanolamine (n-C16:1) + ATP + Hexadecenoate (n-C16:1) => AMP + Phosphatidylethanolamine (dihexadec-9enoyl, n-C16:1) + Diphosphate | cytosol | - | FJOH_RS24420 | -
2-acyl-glycerophospho-glycerol acyltransferase (n-C16:1) | 2-Acyl-sn-glycero-3-phosphoglycerol (n-C16:1) + ATP + Hexadecenoate (n-C16:1) => AMP + Phosphatidylglycerol (dihexadec-9-enoyl, n-C16:1) + Diphosphate | cytosol | - | FJOH_RS24420 | -
Lysophospholipase L2 (2-acylglycerophosphotidate, n-C18:0) | 2-octadecanoyl-sn-glycerol 3-phosphate + H2O => Glycerol 3-phosphate + 2 H+ + Octadecanoate (n-C18:0) | cytosol | 3.1.1.5 | - | -
2-acyl-glycerophospho-ethanolamine acyltransferase (n-C18:0) | 2-Acyl-sn-glycero-3-phosphoethanolamine (n-C18:0) + ATP + Octadecanoate (n-C18:0) => AMP + Phosphatidylethanolamine (dioctadecanoyl, n-C18:0) + Diphosphate | cytosol | 2.3.1.40 | FJOH_RS24420 | -
2-acyl-glycerophospho-glycerol acyltransferase (n-C18:0) | 2-Acyl-sn-glycero-3-phosphoglycerol (n-C18:0) + ATP + Octadecanoate (n-C18:0) => AMP + Phosphatidylglycerol (dioctadecanoyl, n-C18:0) + Diphosphate | cytosol | - | FJOH_RS24420 | -
Lysophospholipase L2 (2-acylglycerophosphotidate, n-C18:1) | 2-octadec-11-enoyl-sn-glycerol 3-phosphate + H2O => Glycerol 3-phosphate + 2 H+ + Octadecenoate (n-C18:1) | cytosol | - | - | -
2-acyl-glycerophospho-ethanolamine acyltransferase (n-C18:1) | 2-Acyl-sn-glycero-3-phosphoethanolamine (n-C18:1) + ATP + Octadecenoate (n-C18:1) => AMP + Phosphatidylethanolamine (dioctadec-11-enoyl, n-C18:1) + Diphosphate | cytosol | - | FJOH_RS24420 | -
2-acyl-glycerophospho-glycerol acyltransferase (n-C18:1) | 2-Acyl-sn-glycero-3-phosphoglycerol (n-C18:1) + ATP + Octadecenoate (n-C18:1) => AMP + Phosphatidylglycerol (dioctadec-11-enoyl, n-C18:1) + Diphosphate | cytosol | - | FJOH_RS24420 | -
Lysophospholipase L2 (2-acylglycerophosphoethanolamine, n-C16:0) | 2-Acyl-sn-glycero-3-phosphoethanolamine (n-C16:0) + H2O => Sn-Glycero-3-phosphoethanolamine + H+ + Hexadecanoate (n-C16:0) | cytosol | 3.1.1.5 | FJOH_RS26050 | -
Glycerophosphodiester phosphodiesterase (Glycerophosphoethanolamine) | Sn-Glycero-3-phosphoethanolamine + H2O => Ethanolamine + Glycerol 3-phosphate + H+ | cytosol | 3.1.4.46 | FJOH_RS07255 or FJOH_RS18205 | -
Lysophospholipase L2 (2-acylglycerophosphoethanolamine, n-C18:0) | 2-Acyl-sn-glycero-3-phosphoethanolamine (n-C18:0) + H2O => Sn-Glycero-3-phosphoethanolamine + H+ + Octadecanoate (n-C18:0) | cytosol | 3.1.1.5 | FJOH_RS26050 | -
Lysophospholipase L2 (2-acylglycerophosphoglycerol, n-C18:1) | 2-Acyl-sn-glycero-3-phosphoglycerol (n-C18:1) + H2O => Glycerophosphoglycerol + H+ + Octadecenoate (n-C18:1) | cytosol | - | - | -
Glycerophosphodiester phosphodiesterase (Glycerophosphoglycerol) | Glycerophosphoglycerol + H2O => Glycerol + Glycerol 3-phosphate + H+ | cytosol | 3.1.4.46 | FJOH_RS07255 or FJOH_RS18205 | -
Phosphatidylglycerol phosphate phosphatase (periplasm, n-C18:1) | H2O + Phosphatidylglycerophosphate (dioctadec-11-enoyl, n-C18:1) => Phosphatidylglycerol (dioctadec-11-enoyl, n-C18:1) + Phosphate | periplasm | 3.1.3.27 | - | -
Phospholipase A1 (phosphatidylglycerol, n-C18:1) (periplasm) | H2O + Phosphatidylglycerol (dioctadec-11-enoyl, n-C18:1) => 2-Acyl-sn-glycero-3-phosphoglycerol (n-C18:1) + H+ + Octadecenoate (n-C18:1) | periplasm | - | FJOH_RS23790 | -
Phospholipase A1 (phosphatidate, n-C12:0) (periplasm) | H2O + 1,2-didodecanoyl-sn-glycerol 3-phosphate => 2-dodecanoyl-sn-glycerol 3-phosphate + Dodecanoate (n-C12:0) | periplasm | 3.1.1.32 | FJOH_RS23790 | -
Phospholipase A1 (phosphatidate, n-C14:0) (periplasm) | H2O + 1,2-ditetradecanoyl-sn-glycerol 3-phosphate => 2-tetradecanoyl-sn-glycerol 3-phosphate + Tetradecanoate (n-C14:0) | periplasm | 3.1.1.32 | FJOH_RS23790 | -
Phospholipase A1 (phosphatidate, n-C14:1) (periplasm) | H2O + 1,2-ditetradec-7-enoyl-sn-glycerol 3-phosphate => 2-tetradec-7-enoyl-sn-glycerol 3-phosphate + Tetradecenoate (n-C14:1) | periplasm | 3.1.1.32 | FJOH_RS23790 | -
Phospholipase A1 (phosphatidate, n-C16:0) (periplasm) | H2O + 1,2-dihexadecanoyl-sn-glycerol 3-phosphate => 2-hexadecanoyl-sn-glycerol 3-phosphate + Hexadecanoate (n-C16:0) | periplasm | 3.1.1.32 | FJOH_RS23790 | -
Phospholipase A1 (phosphatidate, n-C16:1) (periplasm) | H2O + 1,2-dihexadec-9-enoyl-sn-glycerol 3-phosphate => 2-hexadec-9-enoyl-sn-glycerol 3-phosphate + Hexadecenoate (n-C16:1) | periplasm | - | FJOH_RS23790 | -
Phospholipase A1 (phosphatidate, n-C18:0) (periplasm) | H2O + 1,2-dioctadecanoyl-sn-glycerol 3-phosphate => 2-octadecanoyl-sn-glycerol 3-phosphate + Octadecanoate (n-C18:0) | periplasm | 3.1.1.32 | FJOH_RS23790 | -
Phospholipase A1 (phosphatidate, n-C18:1) (periplasm) | H2O + 1,2-dioctadec-11-enoyl-sn-glycerol 3-phosphate => 2-octadec-11-enoyl-sn-glycerol 3-phosphate + Octadecenoate (n-C18:1) | periplasm | - | FJOH_RS23790 | -
Phospholipase A1 (phosphatidylethanolamine, n-C12:0) (periplasm) | H2O + Phosphatidylethanolamine (didodecanoyl, n-C12:0) => 2-Acyl-sn-glycero-3-phosphoethanolamine (n-C12:0) + Dodecanoate (n-C12:0) + H+ | periplasm | - | FJOH_RS23790 | -
Phospholipase A1 (phosphatidylethanolamine, n-C14:0) (periplasm) | H2O + Phosphatidylethanolamine (ditetradecanoyl, n-C14:0) => 2-Acyl-sn-glycero-3-phosphoethanolamine (n-C14:0) + H+ + Tetradecanoate (n-C14:0) | periplasm | - | FJOH_RS23790 | -
Phospholipase A1 (phosphatidylethanolamine, n-C14:1) (periplasm) | H2O + Phosphatidylethanolamine (ditetradec-7-enoyl, n-C14:1) => 2-Acyl-sn-glycero-3-phosphoethanolamine (n-C14:1) + H+ + Tetradecenoate (n-C14:1) | periplasm | - | FJOH_RS23790 | -
Phospholipase A1 (phosphatidylethanolamine, n-C16:0) (periplasm) | H2O + Phosphatidylethanolamine (dihexadecanoyl, n-C16:0) => 2-Acyl-sn-glycero-3-phosphoethanolamine (n-C16:0) + H+ + Hexadecanoate (n-C16:0) | periplasm | 3.1.1.32 | FJOH_RS23790 | -
Phospholipase A1 (phosphatidylethanolamine, n-C16:1) (periplasm) | H2O + Phosphatidylethanolamine (dihexadec-9enoyl, n-C16:1) => 2-Acyl-sn-glycero-3-phosphoethanolamine (n-C16:1) + H+ + Hexadecenoate (n-C16:1) | periplasm | - | FJOH_RS23790 | -
Phospholipase A1 (phosphatidylethanolamine, n-C18:0) (periplasm) | H2O + Phosphatidylethanolamine (dioctadecanoyl, n-C18:0) => 2-Acyl-sn-glycero-3-phosphoethanolamine (n-C18:0) + H+ + Octadecanoate (n-C18:0) | periplasm | 3.1.1.32 | FJOH_RS23790 | -
Phospholipase A1 (phosphatidylethanolamine, n-C18:1) (periplasm) | H2O + Phosphatidylethanolamine (dioctadec-11-enoyl, n-C18:1) => 2-Acyl-sn-glycero-3-phosphoethanolamine (n-C18:1) + H+ + Octadecenoate (n-C18:1) | periplasm | - | FJOH_RS23790 | -
Phospholipase A1 (phosphatidylglycerol, n-C12:0) (periplasm) | H2O + Phosphatidylglycerol (didodecanoyl, n-C12:0) => 2-Acyl-sn-glycero-3-phosphoglycerol (n-C12:0) + Dodecanoate (n-C12:0) + H+ | periplasm | - | FJOH_RS23790 | -
Phospholipase A1 (phosphatidylglycerol, n-C14:0) (periplasm) | H2O + Phosphatidylglycerol (ditetradecanoyl, n-C14:0) => 2-Acyl-sn-glycero-3-phosphoglycerol (n-C14:0) + H+ + Tetradecanoate (n-C14:0) | periplasm | - | FJOH_RS23790 | -
Phospholipase A1 (phosphatidylglycerol, n-C14:1) (periplasm) | H2O + Phosphatidylglycerol (ditetradec-7-enoyl, n-C14:1) => 2-Acyl-sn-glycero-3-phosphoglycerol (n-C14:1) + H+ + Tetradecenoate (n-C14:1) | periplasm | - | FJOH_RS23790 | -
Phospholipase A1 (phosphatidylglycerol, n-C16:0) (periplasm) | H2O + Phosphatidylglycerol (dihexadecanoyl, n-C16:0) => 2-Acyl-sn-glycero-3-phosphoglycerol (n-C16:0) + H+ + Hexadecanoate (n-C16:0) | periplasm | - | FJOH_RS23790 | -
Phospholipase A1 (phosphatidylglycerol, n-C16:1) (periplasm) | H2O + Phosphatidylglycerol (dihexadec-9-enoyl, n-C16:1) => 2-Acyl-sn-glycero-3-phosphoglycerol (n-C16:1) + H+ + Hexadecenoate (n-C16:1) | periplasm | - | FJOH_RS23790 | -
Phospholipase A1 (phosphatidylglycerol, n-C18:0) (periplasm) | H2O + Phosphatidylglycerol (dioctadecanoyl, n-C18:0) => 2-Acyl-sn-glycero-3-phosphoglycerol (n-C18:0) + H+ + Octadecanoate (n-C18:0) | periplasm | - | FJOH_RS23790 | -